# RNA degradation - Fusobacterium hwasookii
KEGG pathway fhw03018
Organism: Fusobacterium hwasookii (Prokaryotes > Bacteria > Fusobacteriota > Fusobacterium)
Projected from a reference pathway through KEGG orthologs, so not all of it need apply to this organism.
Class: Genetic Information Processing > Folding, sorting and degradation

The correct processing, quality control and turnover of cellular RNA molecules are critical to many aspects in the expression of genetic information. In eukaryotes, two major pathways of mRNA decay exist and both pathways are initiated by poly(A) shortening of the mRNA. In the 5' to 3' pathway, this is followed by decapping which then permits the 5' to 3' exonucleolytic degradation of transcripts. In the 3' to 5' pathway, the exosome, a large multisubunit complex, plays a key role. The exosome exists in archaeal cells, too. In bacteria, endoribonuclease E, a key enzyme involved in RNA decay and processing, organizes a protein complex called degradosome. RNase E or R interacts with the phosphate-dependent exoribonuclease polynucleotide phosphorylase, DEAD-box helicases, and additional factors in the RNA-degrading complex.

Genes:
- eno (RN87_03285): enolase [K01689; EC 4.2.1.11]
- RN87_01040: polyribonucleotide nucleotidyltransferase [K00962; EC 2.7.7.8]
- RN87_06040: ribonuclease R [K12573; EC 3.1.13.1]
- RN87_01360: RNA helicase [K05592; EC 5.6.2.7]
- RN87_05870: ATP-dependent DNA helicase RecQ [K03654; EC 5.6.2.4]
- RN87_05410: transcription termination factor Rho [K03628]
- RN87_03680: ribonuclease Y [K18682; EC 3.1.-.-]
- RN87_03455: hydrolase [K12574; EC 3.1.-.-]
- RN87_09345: ribonuclease J [K12574; EC 3.1.-.-]
- RN87_05115: 6-phosphofructokinase [K00850; EC 2.7.1.11]
- dnaK (RN87_02920): molecular chaperone DnaK [K04043]
- groEL (RN87_06265): molecular chaperone GroEL [K04077; EC 5.6.1.7]
